One subsystem of Gut microbiome atlas model msp_0778, a genome-scale metabolic model of unclassified Faecalibacterium (metagenomic species pangenome msp_0778): 5 reactions.
The model file names no subsystems; reactions are grouped by the subsystem or pathway that their identifiers have in BiGG, VMH, KEGG or MetaCyc, so a group may be only a fragment of its pathway.

1. Tetrahydrofolate:L-glutamate gamma-ligase (ADP-forming), EC 6.3.2.17
   ATP + L-Glutamate + Tetrahydrofolate → ADP + Phosphate + H+ + THF-L-glutamate  (cytosol)

2. 2-Amino-4-hydroxy-6-hydroxymethyl-7,8-dihydropteridine:4-, EC 2.5.1.15
   ABEE + 6-hydroxymethyl dihydropterin → H2O + Dihydropteroate  (cytosol)

3. 7,8-dihydropteroate:L-glutamate ligase (ADP-forming), EC 6.3.2.12, 6.3.2.17
   ATP + L-Glutamate + Dihydropteroate → ADP + Phosphate + H+ + Dihydrofolate  (cytosol)

4. 2-Amino-4-hydroxy-6-hydroxymethyl-7,8-dihydropteridine-, EC 2.5.1.15
   ABEE + 2-Amino-4-hydroxy-6-hydroxymethyl-7-8-dihydropteridinediphosphate → PPi + Dihydropteroate  (cytosol)

5. 2-Amino-4-hydroxy-6-(erythro-1,2,3-trihydroxypropyl), EC 3.1.3.1
   3 H2O + 7,8-Dihydroneopterin 3'-triphosphate → 3 Phosphate + 3 H+ + Dihydroneopterin  (cytosol)

Subsystem: Folate biosynthesis